Phospholipid metabolism in Microlunatus kandeliicorticis

Class: Lipid metabolism. Proteins placed by automatic annotation (unreviewed entries).

Other members. Genes: FHX74_003075 (A0A7W3IUF0)
